# Carbon fixation pathways in prokaryotes - Ureaplasma parvum serovar 3 ATCC 700970
KEGG pathway uur00720
Organism: Ureaplasma parvum serovar 3 ATCC 700970 (Prokaryotes > Bacteria > Mycoplasmatota > Ureaplasma)
The steps and any description are KEGG's general ones. This genome's genes are matched to them by orthology.
Class: Metabolism > Energy metabolism

[Phosphate acetyltransferase-acetate kinase pathway, acetyl-CoA => acetate (module M00579, complete in this genome)]
1. Acetyl-CoA <=> Acetyl phosphate. Acetyl-CoA + Orthophosphate <=> CoA + Acetyl phosphate (R00230, EC 2.3.1.8). Catalysed by phosphate acetyltransferase: pta (UU066).
2. Acetyl phosphate <=> Acetate. ATP + Acetate <=> ADP + Acetyl phosphate (R00315, EC 2.7.2.1). Catalysed by acetate kinase: ackA (UU484).

[Further reactions]
Formate + Tetrahydrofolate => 10-Formyltetrahydrofolate. Tetrahydrofolate + Formate + ATP <=> ADP + Orthophosphate + 10-Formyltetrahydrofolate (R00943, EC 6.3.4.3). Catalysed by formate--tetrahydrofolate ligase: fthS (UU221).
10-Formyltetrahydrofolate => 5,10-Methenyltetrahydrofolate. 5,10-Methenyltetrahydrofolate + H2O <=> 10-Formyltetrahydrofolate + H+ (R01655, EC 3.5.4.9). Catalysed by methylenetetrahydrofolate dehydrogenase (NADP+) / methenyltetrahydrofolate cyclohydrolase: folD (UU337).
5,10-Methenyltetrahydrofolate => 5,10-Methylenetetrahydrofolate. 5,10-Methylenetetrahydrofolate + NADP+ <=> 5,10-Methenyltetrahydrofolate + NADPH (R01220, EC 1.5.1.5). Catalysed by methylenetetrahydrofolate dehydrogenase (NADP+) / methenyltetrahydrofolate cyclohydrolase: folD.

[Modules complete in this genome]
Phosphate acetyltransferase-acetate kinase pathway, acetyl-CoA => acetate (M00579)
